Nucleotide Metabolism in Carnobacterium pleistocenium FTR1
Subsystem of EMBL GEMs Carnobacterium pleistocenium FTR1, a genome-scale metabolic model of Carnobacterium pleistocenium FTR1. It holds 4 reactions and 4 genes.
The model file names no subsystems; reactions are grouped by the subsystem or pathway that their identifiers have in BiGG, VMH, KEGG or MetaCyc, so a group may be only a fragment of its pathway.

1. Adenylate kinase (Inorganic triphosphate) (ADK2), EC 2.7.4.3
   AMP + Inorganic triphosphate ⇌ ADP + Diphosphate  (cytosol)
   Genes: WP_035050897.1

2. CMP deaminase (CMPDAi), EC 3.5.4.12
   CMP + H+ + H2O → Ammonium + UMP  (cytosol)
   Genes: WP_035053374.1

3. CTP synthase  NH3 (CTPS1), EC 6.3.4.2
   ATP + Ammonium + UTP → ADP + CTP + 2 H+ + Phosphate  (cytosol)
   Genes: WP_035054565.1

4. 5-Methylcytosine aminohydrolase (MCSNAH), EC 3.5.4.1
   H+ + H2O + 5-Methylcytosine ⇌ Ammonium + Thymine  (cytosol)
   Genes: WP_035054680.1

Genes: WP_035050897.1, WP_035053374.1, WP_035054565.1, WP_035054680.1